Organism: Plenodomus tracheiphilus IPT5. Proteins placed by automatic annotation (unreviewed entries).

Sub-pathway: prephenate from chorismate
Step 1 of 1: chorismate mutase (EC 5.4.99.5). Genes: T440DRAFT_409691 (A0A6A7APL3)
  chorismate = prephenate [RHEA:13897]

Pathway: prephenate biosynthesis (metabolic intermediate biosynthesis) in Plenodomus tracheiphilus IPT5.
